A KEGG organism pathway
Organism: Rhizobium leguminosarum bv. trifolii CB782 (Prokaryotes > Bacteria > Alphaproteobacteria > Rhizobium)
Genes are placed on KEGG's reference pathway by orthology. The organism may not use every step.

## Genes
- RLEG12_08435: exopolysaccharide biosynthesis protein [K20997]
- RLEG12_19345: serine O-acetyltransferase [K00640; EC 2.3.1.30]
- RLEG12_28335: serine acetyltransferase [K00640; EC 2.3.1.30]
- RLEG12_30545: glycosyl transferase family 1 [K13657; EC 2.4.1.252]
- RLEG12_26950: exopolysaccharide biosynthesis protein [K16566]
- RLEG12_27005: exopolysaccharide production regulator [K16566]
- RLEG12_32455: acyltransferase [K16568]
- RLEG12_26650: exopolysaccharide biosynthesis protein [K25902]
- RLEG12_26115: glucuronosyltransferase [K25903]
- RLEG12_26120: glucuronosyltransferase [K25904]
- RLEG12_26110: glycosyl transferase family A [K25905]
- RLEG12_26070: glycosyl transferase [K25906; EC 2.4.1.-]
- RLEG12_26105: glucosyl transferase [K25907]
- RLEG12_26100: glycosyl transferase [K25908]
- RLEG12_26095: galactosyl transferase [K25911]
- RLEG12_26075: acetyltransferase [K25912]
- RLEG12_26080: pyruvyltransferase [K21154; EC 2.5.1.98]
- RLEG12_26090: exopolysaccharide biosynthesis protein [K25913]

This pathway is Exopolysaccharide biosynthesis - Rhizobium leguminosarum bv. trifolii CB782.
KEGG pathway rlu00543
Class: Metabolism > Glycan biosynthesis and metabolism

Extracellular polysaccharides or exopolysaccharides (EPS) are diverse macromolecules synthesized by microorganisms and secreted into the surrounding environment. Major parts of biofilms for bacterial communities are formed by exopolysaccharides, such as colonic acid, alginate, Psl polysaccharide, poly-N-acetyl-glucosamine and vibrio polysaccharide. Other examples of EPSs include amylovoran and stewartan in plant-pathogenic bacteria, as well as industrially used xanthan.
